# Coenzyme metabolism > biotin biosynthesis

Organism: Digitaria exilis
Source: MapMan bin assignment (PLAZA 5.0)

Coenzyme metabolism > biotin biosynthesis > bifunctional diaminopelargonic acid (DAPA) aminotransferase and dethiobiotin synthetase (2):
Dexi6A01G0009200, Dexi6B01G0007930

Coenzyme metabolism > biotin biosynthesis > biotin synthase (2):
Dexi2A01G0012120, Dexi2B01G0011370

Coenzyme metabolism > biotin biosynthesis > biotin:protein ligase (2):
- Dexi1A01G0005180
- Dexi1B01G0004900

Identifier: 7.6
Parent bin: Coenzyme metabolism
Child terms with annotated genes: Coenzyme metabolism > biotin biosynthesis > bifunctional diaminopelargonic acid (DAPA) aminotransferase and dethiobiotin synthetase (2); Coenzyme metabolism > biotin biosynthesis > biotin synthase (2); Coenzyme metabolism > biotin biosynthesis > biotin:protein ligase (2)
